Secondary metabolism > terpenoids > methylerythritol phosphate (MEP) pathway > 1-deoxy-D-xylulose 5-phosphate reductase (DXR)
Trifolium pratense, MapMan bin assignment (PLAZA 5.0)

Identifier: 9.1.2.3
Parent bin: Secondary metabolism > terpenoids > methylerythritol phosphate (MEP) pathway

Genes assigned to this bin (2):
- TPR.G37486
- TPR.G31563
